EMBL GEMs Derxia gummosa DSM 723: Aromatic Compounds Degradation, Toluene Pathway
Organism: Derxia gummosa DSM 723
5 reactions and 4 genes.
The model file names no subsystems; reactions are grouped by the subsystem or pathway that their identifiers have in BiGG, VMH, KEGG or MetaCyc, so a group may be only a fragment of its pathway.

reaction | equation | compartment | EC | gene rule | PMID
Catechol 2 3 dioxygenase | O2 + Catechol → 2-Hydroxymuconate semialdehyde | cytosol | 1.13.11.2 | WP_028311568.1 | -
2 Hydroxymuconate semialdehyde | H2O + NAD+ + 2-Hydroxymuconate semialdehyde → 3 H+ + NADH + 2-Hydroxymuconate | cytosol | 1.2.1.85 | WP_028311553.1 | -
4 oxalocrotonate tautomerase | 2-Hydroxymuconate ⇌ 4-oxalocrotonate | cytosol | 5.3.2.6 | WP_028311566.1 | -
4 oxalocrotonate decarboxylase | H+ + 4-oxalocrotonate → CO2 + 2-Oxopent-4-enoate | cytosol | - | - | -
2 hydroxymuconic semi aldehyde | H2O + 2-Hydroxymuconate semialdehyde → Formate + 2 H+ + 2-Oxopent-4-enoate | cytosol | 3.7.1.9 | WP_028311803.1 | -